Glycine betaine biosynthesis III

Organism: Fraxinus excelsior (European ash)
Source: Plant Reactome R-FEX-1119579

Inferred computationally, by protein orthology, from the curated rice pathway; names of forms and residue numbers follow that pathway's proteins.

Part of: Amino acid biosynthesis

Steps:

(1) betaine-aldehyde dehydrogenase
BETALD + NAD+ + H2O → BET + NADH
Compartment: chloroplast
Catalysed by: Homologues of BADH2, betaine-aldehyde dehydrogenase (NAD+) activity (EC 1.2.1.8)
Where:
  BETALD = betaine aldehyde
  BET = glycine betaine
  Homologues of BADH2 = any of FRAEX38873_v2_000301020, FRAEX38873_v2_000151710

Participating genes (2): FRAEX38873_v2_000151710, FRAEX38873_v2_000301020